Biotin biosynthesis in Mycolicibacterium chlorophenolicum

Class: Cofactor biosynthesis. Proteins placed by automatic annotation (unreviewed entries).

Sub-pathway: 7,8-diaminononanoate from 8-amino-7-oxononanoate (SAM route)
Step 1 of 1: adenosylmethionine--8-amino-7-oxononanoate transaminase (EC 2.6.1.62). Genes: bioA (MCHLDSM_01879, A0A0J6W7Y2)
  (8S)-8-amino-7-oxononanoate + S-adenosyl-L-methionine = S-adenosyl-4-methylsulfanyl-2-oxobutanoate + (7R,8S)-7,8-diammoniononanoate [RHEA:16861]

Sub-pathway: biotin from 7,8-diaminononanoate
Step 1 of 2: dethiobiotin synthase (EC 6.3.3.3). Genes: bioD (MCHLDSM_01877, A0A0J6Z013)
  (7R,8S)-7,8-diammoniononanoate + CO2 + ATP = (4R,5S)-dethiobiotin + ADP + phosphate + 3 H(+) [RHEA:15805]
Step 2 of 2: biotin synthase (EC 2.8.1.6). Genes: bioB (MCHLDSM_01873, A0A0J6W8L2)
  (4R,5S)-dethiobiotin + (sulfur carrier)-SH + 2 reduced [2Fe-2S]-[ferredoxin] + 2 S-adenosyl-L-methionine = (sulfur carrier)-H + biotin + 2 5'-deoxyadenosine + 2 L-methionine + 2 oxidized [2Fe-2S]-[ferredoxin] [RHEA:22060]
